A KEGG organism pathway
Organism: Polynucleobacter asymbioticus (Prokaryotes > Bacteria > Betaproteobacteria > Polynucleobacter)
The steps and any description are KEGG's general ones. This genome's genes are matched to them by orthology.

Genes
Pnuc_0043: large subunit ribosomal protein L1 [K02863]
Pnuc_0044: large subunit ribosomal protein L10 [K02864]
Pnuc_0042: large subunit ribosomal protein L11 [K02867]
Pnuc_1886: large subunit ribosomal protein L13 [K02871]
Pnuc_0063: large subunit ribosomal protein L14 [K02874]
Pnuc_0072: large subunit ribosomal protein L15 [K02876]
Pnuc_0060: large subunit ribosomal protein L16 [K02878]
Pnuc_0079: large subunit ribosomal protein L17 [K02879]
Pnuc_0069: large subunit ribosomal protein L18 [K02881]
Pnuc_0520: large subunit ribosomal protein L19 [K02884]
Pnuc_0056: large subunit ribosomal protein L2 [K02886]
Pnuc_0832: large subunit ribosomal protein L20 [K02887]
Pnuc_0194: large subunit ribosomal protein L21 [K02888]
Pnuc_0058: large subunit ribosomal protein L22 [K02890]
Pnuc_0055: large subunit ribosomal protein L23 [K02892]
Pnuc_0064: large subunit ribosomal protein L24 [K02895]
Pnuc_1921: large subunit ribosomal protein L25 [K02897]
Pnuc_0195: large subunit ribosomal protein L27 [K02899]
Pnuc_1734: large subunit ribosomal protein L28 [K02902]
Pnuc_0061: large subunit ribosomal protein L29 [K02904]
Pnuc_0053: large subunit ribosomal protein L3 [K02906]
Pnuc_0071: large subunit ribosomal protein L30 [K02907]
Pnuc_1309: large subunit ribosomal protein L31 [K02909]
Pnuc_0396: large subunit ribosomal protein L32 [K02911]
Pnuc_1735: large subunit ribosomal protein L33 [K02913]
Pnuc_2088: large subunit ribosomal protein L34 [K02914]
Pnuc_0831: large subunit ribosomal protein L35 [K02916]
Pnuc_0054: large subunit ribosomal protein L4 [K02926]
Pnuc_0065: large subunit ribosomal protein L5 [K02931]
Pnuc_0068: large subunit ribosomal protein L6 [K02933]
Pnuc_0045: large subunit ribosomal protein L7/L12 [K02935]
Pnuc_0423: large subunit ribosomal protein L9 [K02939]
Pnuc_0500: small subunit ribosomal protein S1 [K02945]
Pnuc_0052: small subunit ribosomal protein S10 [K02946]
Pnuc_0076: small subunit ribosomal protein S11 [K02948]
Pnuc_0048: small subunit ribosomal protein S12 [K02950]
Pnuc_0075: small subunit ribosomal protein S13 [K02952]
Pnuc_0066: small subunit ribosomal protein S14 [K02954]
Pnuc_1056: small subunit ribosomal protein S15 [K02956]
Pnuc_0517: small subunit ribosomal protein S16 [K02959]
Pnuc_0062: small subunit ribosomal protein S17 [K02961]
Pnuc_0422: small subunit ribosomal protein S18 [K02963]
Pnuc_0057: small subunit ribosomal protein S19 [K02965]
Pnuc_1451: small subunit ribosomal protein S2 [K02967]
Pnuc_1756: small subunit ribosomal protein S20 [K02968]
Pnuc_1701: small subunit ribosomal protein S21 [K02970]
Pnuc_0059: small subunit ribosomal protein S3 [K02982]
Pnuc_0077: small subunit ribosomal protein S4 [K02986]
Pnuc_0070: small subunit ribosomal protein S5 [K02988]
Pnuc_0420: small subunit ribosomal protein S6 [K02990]
Pnuc_0049: small subunit ribosomal protein S7 [K02992]
Pnuc_0067: small subunit ribosomal protein S8 [K02994]
Pnuc_1885: small subunit ribosomal protein S9 [K02996]

This pathway is Ribosome - Polynucleobacter asymbioticus.
KEGG pathway pnu03010
Class: Genetic Information Processing > Translation
